Pathway: Ubiquinone and other terpenoid-quinone biosynthesis - Anaplasma platys
KEGG pathway aplt00130
Organism: Anaplasma platys (Prokaryotes > Bacteria > Alphaproteobacteria > Anaplasma)
The steps and any description are KEGG's general ones. This genome's genes are matched to them by orthology.
Class: Metabolism > Metabolism of cofactors and vitamins

Ubiquinone (UQ), also called coenzyme Q, and plastoquinone (PQ) are electron carriers in oxidative phosphorylation and photosynthesis, respectively. The quinoid nucleus of ubiquinone is derived from the shikimate pathway; 4-hydroxybenzoate is directly formed from chorismate in bacteria, while it can be formed from either chorismate or tyrosine in yeast. The following biosynthesis of terpenoid moiety involves reactions of prenylation, decarboxylation, and three hydroxylations alternating with three methylations. The order of these reactions are somewhat different between bacteria and yeast. Phylloquinone (vitamin K1), menaquinone (vitamin K2), and tocopherol (vitamin E) are fat-soluble vitamins. Phylloquinone is a compound present in all photosynthetic plants serving as a cofactor for photosystem I-mediated electron transport. Menaquinone is an obligatory component of the electron-transfer pathway in bacteria.

Ubiquinone biosynthesis, prokaryotes, chorismate (+ polyprenyl-PP) => ubiquinol (module M00117, partly present):
1) Chorismate <=> 4-Hydroxybenzoate. Reaction R01302. No gene is listed for this step.
2) 4-Hydroxybenzoate + all-trans-Polyprenyl diphosphate => 4-Hydroxy-3-polyprenylbenzoate. all-trans-Polyprenyl diphosphate + 4-Hydroxybenzoate <=> 4-Hydroxy-3-polyprenylbenzoate + Diphosphate (R05000, EC 2.5.1.39). Catalysed by 4-hydroxybenzoate polyprenyltransferase: ubiA (ANPL_01340).
3) 4-Hydroxy-3-polyprenylbenzoate => 2-Polyprenylphenol. 2-Polyprenylphenol + CO2 <=> 4-Hydroxy-3-polyprenylbenzoate (R04985, EC 4.1.1.98). Catalysed by 4-hydroxy-3-polyprenylbenzoate decarboxylase: ubiD (ANPL_04570); flavin prenyltransferase: bsdB (ANPL_02920).
4) 2-Polyprenylphenol => 2-Polyprenyl-6-hydroxyphenol. Reaction R08768. No gene is listed for this step.
5) 2-Polyprenyl-6-hydroxyphenol => 2-Polyprenyl-6-methoxyphenol. 2-Polyprenyl-6-hydroxyphenol + S-Adenosyl-L-methionine <=> 2-Polyprenyl-6-methoxyphenol + S-Adenosyl-L-homocysteine (R08769, EC 2.1.1.222). Catalysed by 2-polyprenyl-6-hydroxyphenyl methylase / 3-demethylubiquinone-9 3-methyltransferase: ubiG_2 (ANPL_02305).
6) 2-Polyprenyl-6-methoxyphenol => 2-Methoxy-6-all-trans-polyprenyl-1,4-benzoquinol. 2-Polyprenyl-6-methoxyphenol + Oxygen <=> 2-Methoxy-6-all-trans-polyprenyl-1,4-benzoquinol + H2O (R12658, EC 1.14.13.-). Catalysed by 2-octaprenyl-6-methoxyphenol hydroxylase: ANPL_00105.
7) 2-Methoxy-6-all-trans-polyprenyl-1,4-benzoquinol => 5-Methoxy-2-methyl-3-(all-trans-polyprenyl)benzene-1,4-diol. S-Adenosyl-L-methionine + 2-Methoxy-6-all-trans-polyprenyl-1,4-benzoquinol <=> S-Adenosyl-L-homocysteine + 5-Methoxy-2-methyl-3-(all-trans-polyprenyl)benzene-1,4-diol (R09737, EC 2.1.1.201). Catalysed by demethylmenaquinone methyltransferase / 2-methoxy-6-polyprenyl-1,4-benzoquinol methylase: ubiE (ANPL_03885).
8) 5-Methoxy-2-methyl-3-(all-trans-polyprenyl)benzene-1,4-diol => 3-Demethylubiquinol. 5-Methoxy-2-methyl-3-(all-trans-polyprenyl)benzene-1,4-diol + Reduced acceptor + Oxygen <=> 3-Demethylubiquinol + Acceptor + H2O (R12067, EC 1.14.99.60). Catalysed by 3-demethoxyubiquinol 3-hydroxylase: coq7 (ANPL_03305).
9) 3-Demethylubiquinol => Ubiquinol. S-Adenosyl-L-methionine + 3-Demethylubiquinol <=> S-Adenosyl-L-homocysteine + Ubiquinol (R12657, EC 2.1.1.64). Catalysed by 2-polyprenyl-6-hydroxyphenyl methylase / 3-demethylubiquinone-9 3-methyltransferase: ubiG_2.

Further reactions:
* Demethylmenaquinol => Menaquinol. Demethylmenaquinol + S-Adenosyl-L-methionine <=> Menaquinol + S-Adenosyl-L-homocysteine (R09736, EC 2.1.1.163). Catalysed by demethylmenaquinone methyltransferase / 2-methoxy-6-polyprenyl-1,4-benzoquinol methylase: ubiE.
* Links 2-Polyprenyl-3-methyl-6-methoxy-1,4-benzoquinone and 2-Polyprenyl-3-methyl-5-hydroxy-6-methoxy-1,4-benzoquinone. 2-Polyprenyl-3-methyl-6-methoxy-1,4-benzoquinone + Reduced acceptor + Oxygen <=> 2-Polyprenyl-3-methyl-5-hydroxy-6-methoxy-1,4-benzoquinone + Acceptor + H2O (R08775, EC 1.14.13.-). Catalysed by 3-demethoxyubiquinol 3-hydroxylase: coq7.
* 2-Polyprenyl-6-methoxyphenol + Oxygen <=> 2-Polyprenyl-6-methoxy-1,4-benzoquinone + H2O (R08773, EC 1.14.13.-). Catalysed by 2-octaprenyl-6-methoxyphenol hydroxylase: ANPL_00105.
* 2-Polyprenyl-6-methoxy-1,4-benzoquinone + S-Adenosyl-L-methionine <=> 2-Polyprenyl-3-methyl-6-methoxy-1,4-benzoquinone + S-Adenosyl-L-homocysteine (R08774). Catalysed by demethylmenaquinone methyltransferase / 2-methoxy-6-polyprenyl-1,4-benzoquinol methylase: ubiE.
